Thiamine diphosphate biosynthesis in Legionella jordanis

Class: Cofactor biosynthesis. Proteins placed by automatic annotation (unreviewed entries).

Sub-pathway: thiamine diphosphate from thiamine phosphate
Step 1 of 1: thiamine-phosphate kinase (EC 2.7.4.16). Genes: thiL (Ljor_0865, A0A0W0V8Y0)
  thiamine phosphate + ATP = thiamine diphosphate + ADP [RHEA:15913]
